One subsystem of AGORA2 Microbacterium oleivorans NBRC 103075, a genome-scale metabolic model of Microbacterium oleivorans NBRC 103075, version 2.01: 13 reactions and 10 genes.
Reactions are grouped by the subsystem they have in other AGORA2 strains.

- D-ribulose 5-phosphate(2-) => 3,4-dihydroxy-2-butanone 4-phosphate + Formate + H+ in the cytoplasm. 3,4-Dihydroxy-2-butanone-4-phosphate synthase (EC 4.1.99.12), encoded by g.241914.CDS.2522 and g.241914.CDS.2522.
- 4-(1-D-Ribitylamino)-5-aminouracil + 3,4-dihydroxy-2-butanone 4-phosphate => 6,7-Dimethyl-8-(1-D-ribityl)lumazine + 2 H2O + phosphate in the cytoplasm. riboflavin synthase (EC 2.5.1.9), encoded by g.241914.CDS.2127.
- 2 6,7-Dimethyl-8-(1-D-ribityl)lumazine => 4-(1-D-Ribitylamino)-5-aminouracil + Riboflavin in the cytoplasm. riboflavin synthase (EC 2.5.1.9), encoded by g.241914.CDS.2644.
- ATP + Riboflavin => ADP + FMN + H+ in the cytoplasm. Riboflavin Kinase (EC 2.7.1.26), encoded by g.241914.CDS.1274 and g.241914.CDS.1274.
- ATP + FMN + H+ => FAD + Diphosphate in the cytoplasm. FMN Adenylyltransferase (EC 2.7.7.2), encoded by g.241914.CDS.1274 and g.241914.CDS.1274.
- FMN + H+ + NADH => Reduced FMN + NAD+ in the cytoplasm. FMN reductase (EC 1.5.1.29), encoded by g.241914.CDS.2238.
- 4 Fe2+ + 4 H+ + O2 => 4 Fe3+ + 2 H2O in the cytoplasm. Ferroxidase (EC 1.16.3.1), encoded by g.241914.CDS.1047.
- GTP + 3 H2O => 2,5-Diamino-6-hydroxy-4-(5-phosphoribosylamino)-pyrimidine + Formate + 2 H+ + Diphosphate in the cytoplasm. GTP cyclohydrolase II (EC 3.5.4.25), encoded by g.241914.CDS.2522.
- 2,5-Diamino-6-hydroxy-4-(5-phosphoribosylamino)-pyrimidine + H2O + H+ => 5-Amino-6-(5-phosphoribosylamino)uracil + Ammonium in the cytoplasm. diaminohydroxyphosphoribosylaminopyrimidine deaminase (EC 3.5.4.26), encoded by g.241914.CDS.2460 and g.241914.CDS.2460.
- 5-Amino-6-(5-phosphoribosylamino)uracil + H+ + NADPH => 5-Amino-6-(5-phosphoribitylamino)uracil + NADP+ in the cytoplasm. 5-amino-6-(5-phosphoribosylamino)uracil reductase (EC 1.1.1.193), encoded by g.241914.CDS.2460 or g.241914.CDS.2460.
- 5-Amino-6-(5-phosphoribitylamino)uracil + H2O => 4-(1-D-Ribitylamino)-5-aminouracil + phosphate in the cytoplasm. pyrimidine phosphatase (EC 3.1.3.-), no gene assigned.
- ATP + GTP => AMP + Guanosine 3-diphosphate 5-triphosphate + H+ in the cytoplasm. GTP diphosphokinase (EC 2.7.6.5), encoded by g.241914.CDS.446 or g.241914.CDS.1318.
- H2O + NMN => phosphate + N-Ribosylnicotinamide in the cytoplasm. 5-Nucleotidase (dTMP) (EC 3.1.3.35, 3.1.3.5, 3.1.3.89), encoded by g.241914.CDS.174.

Subsystem: Vitamin B2 metabolism